Organism: Aspergillus calidoustus. Proteins placed by automatic annotation (unreviewed entries).

Sub-pathway: NAD(+) from nicotinamide D-ribonucleotide
Step 1 of 1: nicotinamide-nucleotide adenylyltransferase (EC 2.7.7.1). Genes: ASPCAL03834 (A0A0U5C480)
  beta-nicotinamide D-ribonucleotide + ATP + H(+) = diphosphate + NAD(+) [RHEA:21360]

Sub-pathway: nicotinate D-ribonucleotide from nicotinate
Step 1 of 1: nicotinate phosphoribosyltransferase (EC 6.3.4.21). Genes: ASPCAL09960 (A0A0U5GZK4)
  5-phospho-alpha-D-ribose 1-diphosphate + nicotinate + ATP + H2O = nicotinate beta-D-ribonucleotide + ADP + phosphate + diphosphate [RHEA:36163]

Sub-pathway: quinolinate from L-kynurenine
Step 1 of 3: kynurenine 3-monooxygenase (EC 1.14.13.9). Genes: BNA4 (ASPCAL08014, A0A0U5CPX8)
  L-kynurenine + NADPH + O2 + H(+) = 3-hydroxy-L-kynurenine + NADP(+) + H2O [RHEA:20545]
Step 2 of 3: kynureninase (EC 3.7.1.3). Genes: BNA5 (ASPCAL00800, A0A0U5C1L0), BNA5 (ASPCAL06322, A0A0U5G0P1)
  L-kynurenine + H2O = anthranilate + L-alanine + H(+) [RHEA:16813]
  3-hydroxy-L-kynurenine + H2O = 3-hydroxyanthranilate + L-alanine + H(+) [RHEA:25143]
Step 3 of 3: 3-hydroxyanthranilate 3,4-dioxygenase (EC 1.13.11.6). Genes: BNA1 (ASPCAL11466, A0A0U5G9L7)
  3-hydroxyanthranilate + O2 = (2Z,4Z)-2-amino-3-carboxymuconate 6-semialdehyde [RHEA:17953]

Sub-pathway: nicotinate D-ribonucleotide from quinolinate
Step 1 of 1: nicotinate-nucleotide diphosphorylase (carboxylating) (EC 2.4.2.19). Genes: ASPCAL09831 (A0A0U5G4W9)
  nicotinate beta-D-ribonucleotide + CO2 + diphosphate = quinolinate + 5-phospho-alpha-D-ribose 1-diphosphate + 2 H(+) [RHEA:12733]

Sub-pathway: deamido-NAD(+) from nicotinate D-ribonucleotide
Step 1 of 1: nicotinate-nucleotide adenylyltransferase (EC 2.7.7.18); nicotinamide-nucleotide adenylyltransferase (EC 2.7.7.1). Genes: ASPCAL13921 (A0A0U5CIU3)
  nicotinate beta-D-ribonucleotide + ATP + H(+) = deamido-NAD(+) + diphosphate [RHEA:22860]
  beta-nicotinamide D-ribonucleotide + ATP + H(+) = diphosphate + NAD(+) [RHEA:21360]

Sub-pathway: NAD(+) from deamido-NAD(+) (L-Gln route)
Step 1 of 1: NAD(+) synthase (glutamine-hydrolyzing) (EC 6.3.5.1). Genes: ASPCAL02713 (A0A0U5GQJ6)
  deamido-NAD(+) + L-glutamine + ATP + H2O = L-glutamate + AMP + diphosphate + NAD(+) + H(+) [RHEA:24384]

Pathway: NAD(+) biosynthesis (cofactor biosynthesis) in Aspergillus calidoustus.
